# Degradation of flavonoids - Burkholderia pseudomultivorans
KEGG pathway bpsl00946
Organism: Burkholderia pseudomultivorans (Prokaryotes > Bacteria > Betaproteobacteria > Burkholderia)
Genes are placed on KEGG's reference pathway by orthology. The organism may not use every step.
Class: Metabolism > Biosynthesis of other secondary metabolites

Flavonoids are polyphenolic compounds with the C6-C3-C6 skeleton structure. Natural flavonoids, including their O-glycoside and C-glycoside forms, are synthesized as plant secondary metabolites and thus ubiquitously found in foods of plant origin. Because of the potential health benefits of dietary flavonoids, there has been much interest in characterizing the involvement of gut microbiome and identifying key metabolites and their interactions. For example, equol metabolized from soy products is known to have estrogenic activity.

Reactions
Daidzin => Daidzein. Daidzin + H2O <=> Daidzein + beta-D-Glucose (R13051, EC 3.2.1.21). Catalysed by beta-glucosidase: WS57_07420, WS57_30810.
Genistin => Genistein. Genistin + H2O <=> Genistein + beta-D-Glucose (R13052, EC 3.2.1.21). Catalysed by beta-glucosidase: WS57_07420, WS57_30810.
Isoquercitrin => Quercetin. Isoquercitrin + H2O <=> Quercetin + beta-D-Glucose (R13065, EC 3.2.1.21). Catalysed by beta-glucosidase: WS57_07420, WS57_30810.
Naringenin 7-O-beta-D-glucoside => Naringenin. Naringenin 7-O-beta-D-glucoside + H2O <=> Naringenin + beta-D-Glucose (R13081, EC 3.2.1.21). Catalysed by beta-glucosidase: WS57_07420, WS57_30810.
